Organism: Physcomitrium patens
Source: MapMan bin assignment (PLAZA 5.0)

Genes assigned to this bin (5):
- LOC112273013 (uncharacterized LOC112273013)
- LOC112273518 (uncharacterized LOC112273518)
- LOC112276893 (uncharacterized LOC112276893)
- LOC112280831 (uncharacterized LOC112280831)
- LOC112286138 (uncharacterized LOC112286138)

MapMan bin: Solute transport > carrier-mediated transport > MFS superfamily > molybdate anion transporter (MOT2)
Identifier: 24.2.2.15
Parent bin: Solute transport > carrier-mediated transport > MFS superfamily
